Nitrogen metabolism - Siminovitchia fortis
KEGG pathway sfor00910
Organism: Siminovitchia fortis (Prokaryotes > Bacteria > Bacilli > Siminovitchia)
Derived from the reference map by orthology, which does not show that the pathway is active here.
Class: Metabolism > Energy metabolism

The biological process of the nitrogen cycle is a complex interplay among different microorganisms catalyzing different reactions, where nitrogen is found in various oxidation states ranging from +5 in nitrate to -3 in ammonia. The core nitrogen cycle involves four reduction pathways and two oxidation pathways. Nitrogen fixation is the process of reducing atmospheric molecular nitrogen to ammonia, a biologically useful reduced form incorporated into amino acids and other vital compounds. The ability of fixing atmospheric nitrogen by the nitrogenase enzyme complex is present in restricted prokaryotes (diazotrophs). The other reduction pathways are assimilatory nitrate reduction and dissimilatory nitrate reduction both for conversion to ammonia, and denitrification. Denitrification is a respiration in which nitrate or nitrite is reduced as a terminal electron acceptor under low oxygen or anoxic conditions, producing gaseous nitrogen compounds (N2, NO and N2O) to the atmosphere. The two oxidation pathways are nitrification and anaerobic ammonium oxidation (anammox). Nitrification is the oxidation of ammonia (NH3) with oxygen into nitrite followed by the oxidation of nitrite into nitrate. The first step is performed by ammonia-oxidizing microorganisms (e.g., Nitrosomonas and Nitrosococcus) and the second step by nitrite-oxidizing microorganisms (e.g., Nitrobacter). Anammox is a biochemical process of oxidizing ammonium (NH4+) into dinitrogen gas (N2) using nitrite as an electron acceptor. It occurs in the anammoxosome, a membrane bound compartment inside the cytoplasm, of anammox bacteria (e.g., Planctomycetes).

Reactions
* Ammonia => L-Glutamine. ATP + L-Glutamate + Ammonia <=> ADP + Orthophosphate + L-Glutamine (R00253, EC 6.3.1.2). Catalysed by glutamine synthetase: glnA (QNH23_07615), QNH23_18195.
* L-Glutamate <=> Ammonia. L-Glutamate + NAD+ + H2O <=> 2-Oxoglutarate + Ammonia + NADH + H+ (R00243, EC 1.4.1.2). Catalysed by glutamate dehydrogenase: QNH23_01665.
* L-Glutamate <=> Ammonia. L-Glutamate + NADP+ + H2O <=> 2-Oxoglutarate + Ammonia + NADPH + H+ (R00248, EC 1.4.1.13, 1.4.1.4). Catalysed by glutamate dehydrogenase (NADP+): gdhA (QNH23_17320); glutamate synthase (NADPH) small chain: QNH23_10970.
* L-Glutamine => L-Glutamate. 2 L-Glutamate + NADP+ <=> L-Glutamine + 2-Oxoglutarate + NADPH + H+ (R00114, EC 1.4.1.13). Catalysed by glutamate synthase (NADPH) small chain: QNH23_10970.
* CO2 => HCO3-. HCO3- + H+ <=> CO2 + H2O (R10092, EC 4.2.1.1). Catalysed by carbonic anhydrase: QNH23_10550; carbonic anhydrase: QNH23_02115, QNH23_06220.
* 2-Nitropropane => Nitrite. Ethylnitronate + Oxygen + Reduced FMN <=> Acetaldehyde + Nitrite + FMN + H2O (R00025, EC 1.13.12.16). Catalysed by nitronate monooxygenase: QNH23_09695, QNH23_13345.
* Formamide => Ammonia + Formate. Formamide + H2O <=> Formate + Ammonia (R00524, EC 3.5.1.49). Catalysed by formamidase: QNH23_13795.
* Nitrile => Ammonia. Nitrile + 2 H2O <=> Carboxylate + Ammonia (R00540, EC 3.5.5.1). Catalysed by nitrilase: QNH23_01300.
